A KEGG organism pathway
Organism: Alosa sapidissima (American shad) (Eukaryotes > Animals > Fishes > other Teleostei)
Genes are placed on KEGG's reference pathway by orthology. The organism may not use every step.

[Genes]
  121721153: C-C chemokine receptor type 5 [K04180]
  cxcr4a (121697190): C-X-C chemokine receptor type 4 [K04189]
  cxcr4b (121702551): C-X-C chemokine receptor type 4 [K04189]

This pathway is Virion - Human immunodeficiency virus - Alosa sapidissima (American shad).
KEGG pathway asad03260
Class: Genetic Information Processing > Information processing in viruses
